Methylglyoxal degradation in Azospirillum palustre

Class: Secondary metabolite metabolism. Proteins placed by automatic annotation (unreviewed entries).

Sub-pathway: (R)-lactate from methylglyoxal
Step 1 of 2: lactoylglutathione lyase (EC 4.4.1.5). Genes: gloA (CRT60_29210, A0A2B8B8N4)
  (R)-S-lactoylglutathione = methylglyoxal + glutathione [RHEA:19069]
Step 2 of 2: hydroxyacylglutathione hydrolase (EC 3.1.2.6). Genes: gloB (CRT60_04475, A0A2B8BI24)
  an S-(2-hydroxyacyl)glutathione + H2O = a 2-hydroxy carboxylate + glutathione + H(+) [RHEA:21864]
